# Carbon fixation in photosynthetic organisms - Paraglaciecola sp. T6c
KEGG pathway pat00710
Organism: Paraglaciecola sp. T6c (Prokaryotes > Bacteria > other Gammaproteobacteria > Paraglaciecola)
Projected from a reference pathway through KEGG orthologs, so not all of it need apply to this organism.
Class: Metabolism > Energy metabolism

CAM (Crassulacean acid metabolism), dark (module M00168, complete in this genome):
1) Phosphoenolpyruvate + CO2 => Oxaloacetate. Orthophosphate + Oxaloacetate <=> H2O + Phosphoenolpyruvate + CO2 (R00345, EC 4.1.1.31). Catalysed by phosphoenolpyruvate carboxylase: Patl_0606.
2) Oxaloacetate => (S)-Malate. (S)-Malate + NAD+ <=> Oxaloacetate + NADH + H+ (R00342, EC 1.1.1.37). Catalysed by malate dehydrogenase: Patl_0539.

Reductive pentose phosphate cycle (Calvin cycle) (module M00165, partly present):
1) CO2 + D-Ribulose 1,5-bisphosphate => 3-Phospho-D-glycerate. Reaction R00024. No gene is listed for this step.
2) 3-Phospho-D-glycerate => 3-Phospho-D-glyceroyl phosphate. ATP + 3-Phospho-D-glycerate <=> ADP + 3-Phospho-D-glyceroyl phosphate (R01512, EC 2.7.2.3). Catalysed by phosphoglycerate kinase: Patl_3328.
3) 3-Phospho-D-glyceroyl phosphate => D-Glyceraldehyde 3-phosphate. D-Glyceraldehyde 3-phosphate + Orthophosphate + NAD+ <=> 3-Phospho-D-glyceroyl phosphate + NADH + H+ (R01061, EC 1.2.1.12). Catalysed by glyceraldehyde 3-phosphate dehydrogenase (phosphorylating): Patl_1634, Patl_1640, Patl_2596.
4) D-Glyceraldehyde 3-phosphate <=> Glycerone phosphate (R01015, EC 5.3.1.1). Catalysed by triosephosphate isomerase (TIM): Patl_1574.
5) D-Glyceraldehyde 3-phosphate + Glycerone phosphate => D-Fructose 1,6-bisphosphate. D-Fructose 1,6-bisphosphate <=> Glycerone phosphate + D-Glyceraldehyde 3-phosphate (R01068, EC 4.1.2.13). Catalysed by fructose-bisphosphate aldolase, class I: Patl_3327.
6) D-Fructose 1,6-bisphosphate => D-Fructose 6-phosphate. D-Fructose 1,6-bisphosphate + H2O <=> D-Fructose 6-phosphate + Orthophosphate (R00762, EC 3.1.3.11). Catalysed by fructose-1,6-bisphosphatase I: Patl_0242.
7) D-Fructose 6-phosphate + D-Glyceraldehyde 3-phosphate <=> D-Erythrose 4-phosphate + D-Xylulose 5-phosphate (R01067, EC 2.2.1.1). Catalysed by transketolase: Patl_3330.
8) D-Erythrose 4-phosphate + Glycerone phosphate => Sedoheptulose 1,7-bisphosphate. Sedoheptulose 1,7-bisphosphate <=> Glycerone phosphate + D-Erythrose 4-phosphate (R01829, EC 4.1.2.13). Catalysed by fructose-bisphosphate aldolase, class I: Patl_3327.
9) From the product of step 7: D-Erythrose 4-phosphate + D-Fructose 6-phosphate => Sedoheptulose 7-phosphate + D-Glyceraldehyde 3-phosphate. Sedoheptulose 7-phosphate + D-Glyceraldehyde 3-phosphate <=> D-Erythrose 4-phosphate + D-Fructose 6-phosphate (R08575, EC 2.2.1.2). Catalysed by transaldolase: Patl_3622.
10) From the product of step 8: Sedoheptulose 1,7-bisphosphate => Sedoheptulose 7-phosphate. Reaction R01845. No gene is listed for this step.
11) Sedoheptulose 7-phosphate + D-Glyceraldehyde 3-phosphate <=> D-Ribose 5-phosphate + D-Xylulose 5-phosphate (R01641, EC 2.2.1.1). Catalysed by transketolase: Patl_3330.
12) D-Ribose 5-phosphate <=> D-Ribulose 5-phosphate (R01056, EC 5.3.1.6). Catalysed by ribose 5-phosphate isomerase A: Patl_3508.
13) From the product of step 11: D-Xylulose 5-phosphate => D-Ribulose 5-phosphate. D-Ribulose 5-phosphate <=> D-Xylulose 5-phosphate (R01529, EC 5.1.3.1). Catalysed by ribulose-phosphate 3-epimerase: Patl_0659.
14) D-Ribulose 5-phosphate => D-Ribulose 1,5-bisphosphate. ATP + D-Ribulose 5-phosphate <=> ADP + D-Ribulose 1,5-bisphosphate (R01523, EC 2.7.1.19). Catalysed by phosphoribulokinase: Patl_0224.

Further reactions:
- Oxaloacetate => Phosphoenolpyruvate. ATP + Oxaloacetate <=> ADP + Phosphoenolpyruvate + CO2 (R00341, EC 4.1.1.49). Catalysed by phosphoenolpyruvate carboxykinase (ATP): Patl_2282.
- (S)-Malate <=> Pyruvate + CO2. (S)-Malate + NADP+ <=> Pyruvate + CO2 + NADPH + H+ (R00216, EC 1.1.1.40). Catalysed by malate dehydrogenase (oxaloacetate-decarboxylating)(NADP+): Patl_4187.

Modules complete in this genome:
- CAM (Crassulacean acid metabolism), dark (M00168)
